A KEGG organism pathway
Organism: Paenibacillus roseipurpureus (Prokaryotes > Bacteria > Bacilli > Paenibacillus)
Projected from a reference pathway through KEGG orthologs, so not all of it need apply to this organism.

Reaction sequence 1:
1) alpha-D-Glucose => alpha-D-Glucose 6-phosphate. ATP + alpha-D-Glucose <=> ADP + alpha-D-Glucose 6-phosphate (R01786, EC 2.7.1.2). Catalysed by glucokinase: MJB10_01350, MJB10_08575, MJB10_16525, MJB10_20525.
2) alpha-D-Glucose 6-phosphate <=> D-Fructose 6-phosphate (R13199, EC 5.3.1.9). Catalysed by glucose-6-phosphate isomerase: MJB10_22025.
3) D-Fructose 6-phosphate => D-Fructose 1,6-bisphosphate. ATP + D-Fructose 6-phosphate <=> ADP + D-Fructose 1,6-bisphosphate (R00756, EC 2.7.1.11). Catalysed by 6-phosphofructokinase 1: pfkA (MJB10_19085).
4) D-Fructose 1,6-bisphosphate <=> Glycerone phosphate + D-Glyceraldehyde 3-phosphate (R01068, EC 4.1.2.13). Catalysed by fructose-bisphosphate aldolase, class II: MJB10_03650, fba (MJB10_18680), fba (MJB10_25235).
5) Glycerone phosphate <=> D-Glyceraldehyde 3-phosphate. D-Glyceraldehyde 3-phosphate <=> Glycerone phosphate (R01015, EC 5.3.1.1). Catalysed by triosephosphate isomerase (TIM): tpiA (MJB10_01405).
6) D-Glyceraldehyde 3-phosphate <=> 3-Phospho-D-glyceroyl phosphate. D-Glyceraldehyde 3-phosphate + Orthophosphate + NAD+ <=> 3-Phospho-D-glyceroyl phosphate + NADH + H+ (R01061, EC 1.2.1.12, 1.2.1.59). Catalysed by glyceraldehyde 3-phosphate dehydrogenase (phosphorylating): gap (MJB10_01395); glyceraldehyde-3-phosphate dehydrogenase (NAD(P)+) (phosphorylating): gap (MJB10_16240). Alternatively: D-Glyceraldehyde 3-phosphate + Orthophosphate + NADP+ <=> 3-Phospho-D-glyceroyl phosphate + NADPH + H+ (R01063, EC 1.2.1.59). Catalysed by glyceraldehyde-3-phosphate dehydrogenase (NAD(P)+) (phosphorylating): gap.
7) 3-Phospho-D-glyceroyl phosphate <=> 3-Phospho-D-glycerate. ATP + 3-Phospho-D-glycerate <=> ADP + 3-Phospho-D-glyceroyl phosphate (R01512, EC 2.7.2.3). Catalysed by phosphoglycerate kinase: MJB10_01400.
8) 3-Phospho-D-glycerate <=> 2-Phospho-D-glycerate. 2-Phospho-D-glycerate <=> 3-Phospho-D-glycerate (R01518, EC 5.4.2.12). Catalysed by 2,3-bisphosphoglycerate-independent phosphoglycerate mutase: gpmI (MJB10_01410).
9) 2-Phospho-D-glycerate <=> Phosphoenolpyruvate. 2-Phospho-D-glycerate <=> Phosphoenolpyruvate + H2O (R00658, EC 4.2.1.11). Catalysed by enolase 1/2/3: eno (MJB10_01415).
10) Phosphoenolpyruvate => Pyruvate. ATP + Pyruvate <=> ADP + Phosphoenolpyruvate (R00200, EC 2.7.1.40). Catalysed by pyruvate kinase: pyk (MJB10_01710), pyk (MJB10_19870).

Reaction sequence 2:
1) Pyruvate + Thiamin diphosphate => 2-(alpha-Hydroxyethyl)thiamine diphosphate. Pyruvate + Thiamin diphosphate <=> 2-(alpha-Hydroxyethyl)thiamine diphosphate + CO2 (R00014, EC 1.2.4.1). Catalysed by pyruvate dehydrogenase E1 component subunit alpha: pdhA (MJB10_07375); pyruvate dehydrogenase E1 component subunit beta: MJB10_07380.
2) 2-(alpha-Hydroxyethyl)thiamine diphosphate + Enzyme N6-(lipoyl)lysine <=> [Dihydrolipoyllysine-residue acetyltransferase] S-acetyldihydrolipoyllysine + Thiamin diphosphate (R03270, EC 1.2.4.1). Catalysed by pyruvate dehydrogenase E1 component subunit alpha: pdhA; pyruvate dehydrogenase E1 component subunit beta: MJB10_07380.
3) [Dihydrolipoyllysine-residue acetyltransferase] S-acetyldihydrolipoyllysine <=> Acetyl-CoA + Enzyme N6-(dihydrolipoyl)lysine. Acetyl-CoA + Enzyme N6-(dihydrolipoyl)lysine <=> CoA + [Dihydrolipoyllysine-residue acetyltransferase] S-acetyldihydrolipoyllysine (R02569, EC 2.3.1.12). Catalysed by pyruvate dehydrogenase E2 component (dihydrolipoyllysine-residue acetyltransferase): MJB10_07385.
- Alternative to steps 1-3: Pyruvate => Acetyl-CoA. Pyruvate + CoA + NAD+ <=> Acetyl-CoA + CO2 + NADH + H+ (R00209, EC 1.2.1.104). Catalysed by pyruvate dehydrogenase E1 component subunit alpha: pdhA; pyruvate dehydrogenase E1 component subunit beta: MJB10_07380; dihydrolipoyl dehydrogenase: lpdA (MJB10_07390), lpdA (MJB10_15510); pyruvate dehydrogenase E2 component (dihydrolipoyllysine-residue acetyltransferase): MJB10_07385. Alternatively: 2 Reduced ferredoxin + Acetyl-CoA + CO2 + 2 H+ <=> 2 Oxidized ferredoxin + Pyruvate + CoA (R01196, EC 1.2.7.1, 1.2.7.11). Catalysed by pyruvate ferredoxin oxidoreductase alpha subunit: MJB10_11775; pyruvate ferredoxin oxidoreductase gamma subunit: MJB10_11770; 2-oxoglutarate/2-oxoacid ferredoxin oxidoreductase subunit alpha: MJB10_11715; 2-oxoglutarate/2-oxoacid ferredoxin oxidoreductase subunit beta: MJB10_11720.
4) Enzyme N6-(dihydrolipoyl)lysine <=> Enzyme N6-(lipoyl)lysine. Enzyme N6-(dihydrolipoyl)lysine + NAD+ <=> Enzyme N6-(lipoyl)lysine + NADH + H+ (R07618, EC 1.8.1.4). Catalysed by dihydrolipoyl dehydrogenase: lpdA.

Further reactions:
- D-Fructose 1,6-bisphosphate => D-Fructose 6-phosphate. D-Fructose 1,6-bisphosphate + H2O <=> D-Fructose 6-phosphate + Orthophosphate (R00762, EC 3.1.3.11). Catalysed by fructose-1,6-bisphosphatase II: glpX (MJB10_16060).
- alpha-D-Glucose <=> beta-D-Glucose (R01602, EC 5.1.3.3). Catalysed by aldose 1-epimerase: MJB10_13425, MJB10_15810.
- beta-D-Glucose => beta-D-Glucose 6-phosphate. ATP + beta-D-Glucose <=> ADP + beta-D-Glucose 6-phosphate (R01600, EC 2.7.1.2). Catalysed by glucokinase: MJB10_01350, MJB10_08575, MJB10_16525, MJB10_20525.
- alpha-D-Glucose 6-phosphate <=> beta-D-Glucose 6-phosphate (R02739, EC 5.3.1.9). Catalysed by glucose-6-phosphate isomerase: MJB10_22025.
- alpha-D-Glucose 6-phosphate <=> beta-D-Fructose 6-phosphate (R02740, EC 5.3.1.9). Catalysed by glucose-6-phosphate isomerase: MJB10_22025.
- Pyruvate <=> Phosphoenolpyruvate. ATP + Pyruvate + Orthophosphate <=> AMP + Phosphoenolpyruvate + Diphosphate (R00206, EC 2.7.9.1). Catalysed by pyruvate, orthophosphate dikinase: ppdK (MJB10_16235).
- Acetyl-CoA => Acetate. ATP + Acetate + CoA <=> ADP + Acetyl-CoA + Orthophosphate (R00229, EC 6.2.1.13). Catalysed by acetate---CoA ligase (ADP-forming): MJB10_04635.
- Acetate => Acetyl-CoA. ATP + Acetate + CoA <=> AMP + Diphosphate + Acetyl-CoA (R00235, EC 6.2.1.1). Catalysed by acetyl-CoA synthetase: acsA (MJB10_10745).
- Acetaldehyde <=> Acetate. Acetaldehyde + NAD+ + H2O <=> Acetate + NADH + H+ (R00710, EC 1.2.1.3). Catalysed by aldehyde dehydrogenase (NAD+): MJB10_04030, MJB10_16170.
- Ethanol <=> Acetaldehyde. Ethanol + NAD+ <=> Acetaldehyde + NADH + H+ (R00754, EC 1.1.1.1). Catalysed by S-(hydroxymethyl)glutathione dehydrogenase / alcohol dehydrogenase: MJB10_16900; acetaldehyde dehydrogenase / alcohol dehydrogenase: adhE (MJB10_24595).
- D-Glucose 1-phosphate <=> alpha-D-Glucose 6-phosphate (R00959, EC 5.4.2.2). Catalysed by phosphoglucomutase: MJB10_00440.
- Salicin 6-phosphate => beta-D-Glucose 6-phosphate. Salicin 6-phosphate + H2O <=> Salicyl alcohol + beta-D-Glucose 6-phosphate (R05134, EC 3.2.1.86). Catalysed by 6-phospho-beta-glucosidase: MJB10_04255.
- Arbutin 6-phosphate => beta-D-Glucose 6-phosphate. Arbutin 6-phosphate + H2O <=> Hydroquinone + beta-D-Glucose 6-phosphate (R05133, EC 3.2.1.86). Catalysed by 6-phospho-beta-glucosidase: MJB10_04255.

Compounds on the reference map, across all species:
Pyruvate; Acetyl-CoA; D-Glucose; Acetate; Oxaloacetate; Thiamin diphosphate; Phosphoenolpyruvate; Acetaldehyde; D-Fructose 6-phosphate; D-Glucose 1-phosphate; Glycerone phosphate; D-Glyceraldehyde 3-phosphate; (S)-Lactate; 3-Phospho-D-glycerate; beta-D-Glucose; 3-Phospho-D-glyceroyl phosphate; alpha-D-Glucose; D-Fructose 1,6-bisphosphate; Ethanol; 2-Phospho-D-glycerate; alpha-D-Glucose 6-phosphate; 2,3-Bisphospho-D-glycerate; beta-D-Glucose 6-phosphate; Salicin; 2-(alpha-Hydroxyethyl)thiamine diphosphate; Arbutin; Arbutin 6-phosphate; Salicin 6-phosphate; Enzyme N6-(lipoyl)lysine; Enzyme N6-(dihydrolipoyl)lysine; [Dihydrolipoyllysine-residue acetyltransferase] S-acetyldihydrolipoyllysine

This pathway is Glycolysis / Gluconeogenesis - Paenibacillus roseipurpureus.
KEGG pathway proo00010
Class: Metabolism > Carbohydrate metabolism

Glycolysis is the process of converting glucose into pyruvate and generating small amounts of ATP (energy) and NADH (reducing power). It is a central pathway that produces important precursor metabolites: six-carbon compounds of glucose-6P and fructose-6P and three-carbon compounds of glycerone-P, glyceraldehyde-3P, glycerate-3P, phosphoenolpyruvate, and pyruvate. Acetyl-CoA, another important precursor metabolite, is produced by oxidative decarboxylation of pyruvate. When the enzyme genes of this pathway are examined in completely sequenced genomes, the reaction steps of three-carbon compounds from glycerone-P to pyruvate form a conserved core module, which is found in almost all organisms and which sometimes contains operon structures in bacterial genomes. Gluconeogenesis is a synthesis pathway of glucose from noncarbohydrate precursors. It is essentially a reversal of glycolysis with minor variations of alternative paths.

Modules complete in this genome:
- Glycolysis, core module involving three-carbon compounds (M00002)
- Glycolysis (Embden-Meyerhof pathway), glucose => pyruvate (M00001)
- Pyruvate oxidation, pyruvate => acetyl-CoA (M00307)

Related pathways:
- Citrate cycle (TCA cycle); Pentose phosphate pathway; Starch and sucrose metabolism; Pyruvate metabolism; Propanoate metabolism; Carbon fixation by Calvin cycle
